# Cysteine and methionine metabolism - Methanospirillum hungatei
KEGG pathway mhu00270
Organism: Methanospirillum hungatei (Prokaryotes > Archaea > Methanobacteriota > Methanospirillum)
Genes are placed on KEGG's reference pathway by orthology. The organism may not use every step.
Class: Metabolism > Amino acid metabolism

## Cysteine biosynthesis, serine => cysteine (module M00021, complete in this genome)
Step 1: L-Serine <=> O-Acetyl-L-serine. L-Serine + Acetyl-CoA <=> O-Acetyl-L-serine + CoA (R00586, EC 2.3.1.30). Catalysed by serine O-acetyltransferase: Mhun_2211.
Step 2: O-Acetyl-L-serine + Hydrogen sulfide => L-Cysteine. O-Acetyl-L-serine + Hydrogen sulfide <=> L-Cysteine + Acetate (R00897, EC 2.5.1.47). Catalysed by cysteine synthase: Mhun_2182.

## Methionine biosynthesis, aspartate => homoserine => methionine (module M00017, partly present)
Step 1: L-Aspartate => 4-Phospho-L-aspartate. ATP + L-Aspartate <=> ADP + 4-Phospho-L-aspartate (R00480, EC 2.7.2.4). Catalysed by aspartate kinase: Mhun_3054.
Step 2: 4-Phospho-L-aspartate => L-Aspartate 4-semialdehyde. L-Aspartate 4-semialdehyde + Orthophosphate + NADP+ <=> 4-Phospho-L-aspartate + NADPH + H+ (R02291, EC 1.2.1.11). Catalysed by aspartate-semialdehyde dehydrogenase: Mhun_1495.
Step 3: L-Aspartate 4-semialdehyde <=> L-Homoserine. L-Homoserine + NAD+ <=> L-Aspartate 4-semialdehyde + NADH + H+ (R01773, EC 1.1.1.3). Catalysed by homoserine dehydrogenase: Mhun_2292. Alternatively: L-Homoserine + NADP+ <=> L-Aspartate 4-semialdehyde + NADPH + H+ (R01775, EC 1.1.1.3). Catalysed by homoserine dehydrogenase: Mhun_2292.
Step 4: L-Homoserine <=> O-Succinyl-L-homoserine. Succinyl-CoA + L-Homoserine <=> CoA + O-Succinyl-L-homoserine (R01777, EC 2.3.1.46). Catalysed by homoserine O-acetyltransferase/O-succinyltransferase: Mhun_2201.
Step 5: O-Succinyl-L-homoserine => L-Cystathionine. Reaction R03260. No gene is listed for this step.
Step 6: From the product of step 3: L-Homoserine => O-Phospho-L-homoserine. Reaction R01771. No gene is listed for this step.
Step 7: O-Phospho-L-homoserine => L-Cystathionine. Reaction R13363. No gene is listed for this step.
Step 8: L-Cystathionine => L-Homocysteine. Reaction R01286. No gene is listed for this step.
Step 9: L-Homocysteine => L-Methionine. 5-Methyltetrahydropteroyltri-L-glutamate + L-Homocysteine <=> Tetrahydropteroyltri-L-glutamate + L-Methionine (R04405, EC 2.1.1.14). Catalysed by 5-methyltetrahydropteroyltriglutamate--homocysteine methyltransferase: Mhun_2447.

## Methionine degradation (module M00035, partly present)
Step 1: L-Methionine => S-Adenosyl-L-methionine. Orthophosphate + Diphosphate + S-Adenosyl-L-methionine <=> ATP + L-Methionine + H2O (R00177, EC 2.5.1.6). Catalysed by S-adenosylmethionine synthetase: Mhun_0923.
Step 2: S-Adenosyl-L-methionine => S-Adenosyl-L-homocysteine. Reaction R04858. No gene is listed for this step.
Step 3: S-Adenosyl-L-homocysteine => L-Homocysteine. S-Adenosyl-L-homocysteine + H2O <=> Adenosine + L-Homocysteine (R00192, EC 3.13.2.1). Catalysed by adenosylhomocysteinase: Mhun_0956.
Step 4: L-Serine + L-Homocysteine => L-Cystathionine. Reaction R01290. No gene is listed for this step.

## Further reactions
- S-Adenosyl-L-methionine => S-Adenosylmethioninamine. S-Adenosyl-L-methionine + H+ <=> S-Adenosylmethioninamine + CO2 (R00178, EC 4.1.1.50). Catalysed by S-adenosylmethionine decarboxylase: Mhun_2883.
- S-Adenosylmethioninamine => 5'-Methylthioadenosine. S-Adenosylmethioninamine + Putrescine <=> 5'-Methylthioadenosine + Spermidine (R01920, EC 2.5.1.16). Catalysed by spermidine synthase: Mhun_2884.
- S-Methyl-5-thio-D-ribose 1-phosphate <=> S-Methyl-5-thio-D-ribulose 1-phosphate (R04420, EC 5.3.1.23). Catalysed by methylthioribose-1-phosphate isomerase: Mhun_0623.
- Methanethiol => L-Methionine. O-Acetyl-L-homoserine + Methanethiol <=> L-Methionine + Acetate (R00651, EC 2.5.1.49). Catalysed by O-acetylhomoserine (thiol)-lyase: Mhun_2181.
- 5'-Methylthioadenosine => 5'-S-Methyl-5'-thioinosine. 5'-Methylthioadenosine + H2O <=> 5'-S-Methyl-5'-thioinosine + Ammonia (R09660, EC 3.5.4.31). Catalysed by 5-methylthioadenosine/S-adenosylhomocysteine deaminase: Mhun_2445.
- 5'-S-Methyl-5'-thioinosine => S-Methyl-5-thio-D-ribose 1-phosphate. 5'-S-Methyl-5'-thioinosine + Orthophosphate <=> Hypoxanthine + S-Methyl-5-thio-D-ribose 1-phosphate (R09668, EC 2.4.2.44). Catalysed by 5'-methylthioinosine phosphorylase: Mhun_1049.
- L-Aspartate 4-semialdehyde => L-Homocysteine. Hydrogen sulfide + L-Aspartate 4-semialdehyde + 2 Reduced ferredoxin + 2 H+ <=> L-Homocysteine + H2O + 2 Oxidized ferredoxin (R12505, EC 2.8.1.16). Catalysed by L-aspartate semialdehyde sulfurtransferase: Mhun_0138; L-aspartate semialdehyde sulfurtransferase ferredoxin: Mhun_0137.
- S-Inosyl-L-homocysteine => S-Adenosyl-L-homocysteine. S-Adenosyl-L-homocysteine + H2O <=> S-Inosyl-L-homocysteine + Ammonia (R00193, EC 3.5.4.28). Catalysed by 5-methylthioadenosine/S-adenosylhomocysteine deaminase: Mhun_2445.
- L-Homoserine => O-Acetyl-L-homoserine. Acetyl-CoA + L-Homoserine <=> CoA + O-Acetyl-L-homoserine (R01776, EC 2.3.1.31). Catalysed by homoserine O-acetyltransferase/O-succinyltransferase: Mhun_2201.
- O-Acetyl-L-homoserine => L-Homocysteine. O-Acetyl-L-homoserine + Hydrogen sulfide <=> L-Homocysteine + Acetate (R01287, EC 2.5.1.49). Catalysed by O-acetylhomoserine (thiol)-lyase: Mhun_2181.
- O-Acetyl-L-homoserine => L-Homocysteine. O-Acetyl-L-homoserine + Thiosulfate + Thioredoxin + H+ <=> L-Homocysteine + Sulfite + Thioredoxin disulfide + Acetate (R02026). Catalysed by O-acetylhomoserine (thiol)-lyase: Mhun_2181.
- 2-Oxobutanoate <=> (S)-2-Aminobutanoate. (S)-2-Aminobutanoate + 2-Oxoglutarate <=> 2-Oxobutanoate + L-Glutamate (R10991, EC 2.6.1.42). Catalysed by branched-chain amino acid aminotransferase: Mhun_0672.
- 3-Sulfino-L-alanine => 3-Sulfinylpyruvate. 3-Sulfino-L-alanine + 2-Oxoglutarate <=> 3-Sulfinylpyruvate + L-Glutamate (R02619, EC 2.6.1.1). Catalysed by aspartate aminotransferase: Mhun_0911, Mhun_1459, Mhun_2478.
- L-Cysteine <=> Mercaptopyruvate. L-Cysteine + 2-Oxoglutarate <=> Mercaptopyruvate + Glutamate (R00896, EC 2.6.1.1). Catalysed by aspartate aminotransferase: Mhun_0911, Mhun_1459, Mhun_2478.
- L-Cysteate <=> 3-Sulfopyruvate. L-Cysteate + 2-Oxoglutarate <=> 3-Sulfopyruvate + L-Glutamate (R02433, EC 2.6.1.1). Catalysed by aspartate aminotransferase: Mhun_0911, Mhun_1459, Mhun_2478.
- 3-Phosphonooxypyruvate <=> 3-Phospho-D-glycerate. 3-Phospho-D-glycerate + NAD+ <=> 3-Phosphonooxypyruvate + NADH + H+ (R01513, EC 1.1.1.95). Catalysed by D-3-phosphoglycerate dehydrogenase / 2-oxoglutarate reductase: Mhun_3063.
- O-Phospho-L-serine => L-Cysteine. O-Phospho-L-serine + Hydrogen sulfide <=> L-Cysteine + Orthophosphate (R07274, EC 2.5.1.47). Catalysed by cysteine synthase: Mhun_2182.
- (2R)-3-Sulfolactate <=> 3-Sulfopyruvate. (2R)-3-Sulfolactate + NAD+ <=> 3-Sulfopyruvate + NADH + H+ (R07136, EC 1.1.1.37). Catalysed by malate dehydrogenase: Mhun_1155, Mhun_2343.

## Modules complete in this genome
- Cysteine biosynthesis, serine => cysteine (M00021)
